Ascorbate and aldarate metabolism - Pristimantibacillus lignocellulolyticus
KEGG pathway plig00053
Organism: Pristimantibacillus lignocellulolyticus (Prokaryotes > Bacteria > Bacilli > Pristimantibacillus)
Projected from a reference pathway through KEGG orthologs, so not all of it need apply to this organism.
Class: Metabolism > Carbohydrate metabolism

Reactions:
* beta-D-Glucuronoside => D-Glucuronate. H2O + beta-D-Glucuronoside <=> D-Glucuronate + Alcohol (R01478, EC 3.2.1.31). Catalysed by beta-glucuronidase: uidA (NAG76_02775).
* L-Ribulose 5-phosphate <=> D-Xylulose 5-phosphate (R05850, EC 5.1.3.4). Catalysed by L-ribulose-5-phosphate 4-epimerase: NAG76_06405.
* 2-Dehydro-3-deoxy-D-xylonate <=> 2,5-Dioxopentanoate. 2-Dehydro-3-deoxy-D-xylonate <=> 2,5-Dioxopentanoate + H2O (R09186, EC 4.2.1.141). Catalysed by 2-dehydro-3-deoxy-D-arabinonate dehydratase: NAG76_09995.

Compounds on the reference map, across all species:
Pyruvate; 2-Oxoglutarate; UDP-glucose; Ascorbate; GDP-mannose; myo-Inositol; UDP-glucuronate; D-Glucuronate; D-Arabinose; D-Xylulose 5-phosphate; L-Arabinose; D-Galacturonate; 2,5-Dioxopentanoate; L-Arabinonate; D-Tagaturonate; UDP-D-galacturonate; 3-Dehydro-L-gulonate; D-Arabinono-1,4-lactone; 5-Dehydro-4-deoxy-D-glucarate; 2-Dehydro-3-deoxy-L-arabinonate; L-Gulonate; D-Glucarate; D-Arabinonate; D-Galactarate; L-Gulono-1,4-lactone; Monodehydroascorbate; L-Ribulose 5-phosphate; L-Arabinono-1,4-lactone; L-Galactono-1,4-lactone; 2-Hydroxy-3-oxopropanoate; Threonate; L-Galactose; GDP-L-galactose; D-Glucuronolactone; beta-D-Glucuronoside; 3-Dehydro-L-threonate; L-xylo-Hexulonolactone; L-Xylulose 5-phosphate; 2-Dehydro-3-deoxy-D-xylonate; 2-Dehydro-3-deoxy-D-glucarate; 1-Phospho-alpha-D-galacturonate; (4R,5S)-4,5,6-Trihydroxy-2,3-dioxohexanoate; D-Glucuronate 1-phosphate; L-Xylonate; L-Lyxonate; Dehydroascorbate; Dehydro-D-arabinono-1,4-lactone; 3-Dehydro-L-gulonate 6-phosphate; L-Gulose; L-Gulose 1-phosphate; GDP-L-gulose; beta-L-Galactose 1-phosphate; L-Galactonate; L-Ascorbate 6-phosphate; D-Galactaro-1,5-lactone; D-Galactaro-1,4-lactone; L-Galactono-1,5-lactone

Related pathways:
* Citrate cycle (TCA cycle); Pentose and glucuronate interconversions; Fructose and mannose metabolism; Amino sugar and nucleotide sugar metabolism; Glyoxylate and dicarboxylate metabolism
